# Protein biosynthesis > ribosome biogenesis > large ribosomal subunit (LSU)

Organism: Arabidopsis thaliana
Source: MapMan bin assignment (PLAZA 5.0)

Protein biosynthesis > ribosome biogenesis > large ribosomal subunit (LSU) > LSU proteome (138):
AT1G15250, AT1G57860, AT3G09500, AT2G36170, AT3G11120, AT1G67430, AT5G40040, AT2G20450, AT2G32220, UBQ1, AT5G24510, RPL23AB, AT3G05560, AT3G56020, AT5G27770, AT2G19740, AT4G00810, AT2G44120, AT4G31985, AT2G47570, AT3G11250, AT1G57660, AT5G46430, AT2G40010, AT1G56045,
BBC1, RLK902, AT3G58700, AT3G22230, AT2G27720, RPL18, AT3G28900, RPL3B, AT5G47700, AT1G29965, AT2G25210, AT3G10950, AT1G80750, AT1G41880, AT3G07110, AT2G44860, AT2G27710, AT3G08520, AT4G16720, ATL5, RPL23AA, AT2G33370, AT1G27400, AT5G60670, AT5G02610,
AT3G49910, RPL34, AT4G26230, AT2G43460, AT3G13580, AT1G74060, AT1G02830, RPL5B, AT5G45775, AT3G53740, AT2G47610, AT5G23900, AT4G18100, AT1G04480, AT4G15000, AT1G18540, AT1G74050, AT3G51190, PGY1, AT3G09200, AT3G24830, AT3G23390, AT5G02870, AT1G01100, AT4G36130,
AT2G37190, AT5G67510, AT3G16080, RP1, AT4G13170, AT5G57290, AT1G52300, AT5G56710, AT3G48960, AT1G33120, AT4G27090, AT3G55750, AT1G12960, AT2G40205, AT2G19730, AT3G55170, AT3G06700, AT2G37600, AT1G08360, emb2171, AT5G27850, RPL27AB, emb2386, AT3G14600, RPL16A,
AT4G02230, AT1G74270, AT3G02190, AT1G07070, AT4G25890, AT5G02450, EMB2296, AT3G09630, AT3G28500, SAG24, RPL18AA, AT1G26880, RPL10B, AT3G59540, AT1G09590, AT4G10450, AT5G48760, PGY2, AT2G01250, AT3G16780, AT4G16030, AT3G53430, AT3G60245, AT2G34480, SAC52,
AT5G22440, AT4G29410, AT4G14320, AT1G09690, AT1G70600, AT3G06680, AT1G36240, AT2G39390, AT1G77940, AT3G62870, RPL16B, AT3G44590, AT4G17390

Protein biosynthesis > ribosome biogenesis > large ribosomal subunit (LSU) > LSU processome (40):
AT1G02870, AT1G08410, AT1G10300, AT1G25260, AT1G29320, AT1G43860, AT1G50920, AT1G63980, AT1G67120, AT1G79150, AT2G18220, AT2G21440, AT2G27200, AT2G36930, AT2G37990, AT2G40360, AT2G40430, AT3G22660, AT3G22980, AT3G23620, AT4G26600, AT4G31420, AT5G04600, AT5G06360, AT5G14520,
AT5G15550, AT5G52820, ATG2, AtNug2, EDA25, eIF6A, eIF6B, FZF, MEE49, NMD3, NSN1, OLI2, PPAN, RBL, RID3

Identifier: 17.1.2
Parent bin: Protein biosynthesis > ribosome biogenesis
Child terms with annotated genes: Protein biosynthesis > ribosome biogenesis > large ribosomal subunit (LSU) > LSU proteome (138); Protein biosynthesis > ribosome biogenesis > large ribosomal subunit (LSU) > LSU processome (40)
